One subsystem of Gut microbiome atlas model msp_0563, a genome-scale metabolic model of unclassified Lachnospiraceae (metagenomic species pangenome msp_0563): 5 reactions.
The model file names no subsystems; reactions are grouped by the subsystem or pathway that their identifiers have in BiGG, VMH, KEGG or MetaCyc, so a group may be only a fragment of its pathway.

1. gamma-Amino-gamma-cyanobutanoate aminohydrolase, EC 3.5.5.1
   NH3 + L-Glutamate => 2 H2O + H+ + 4-Amino-4-cyanobutanoic acid  (cytosol)

2. amygdalin beta-glucosidase, EC 3.2.1.117
   H2O + (R)-Amygdalin => D-Glucose + (R)-Prunasin  (cytosol)

3. (R)-Prunasin beta-D-glucohydrolase, EC 3.2.1.118
   H2O + (R)-Prunasin => D-Glucose + Mandelonitrile  (cytosol)

4. alpha-Aminopropiononitrile aminohydrolase, EC 3.5.5.1
   NH3 + Alanine => 2 H2O + H+ + alpha-Aminopropiononitrile  (cytosol)

5. nitrilase, EC 3.5.5.1
   NH3 + L-Alanine => 2 H2O + H+ + alpha-Aminopropiononitrile  (cytosol)

Subsystem: Cyanoamino acid metabolism